Organism: Gossypium hirsutum
Source: MapMan bin assignment (PLAZA 5.0)

TORC complex (10):
Gohir.A01G009500, Gohir.A01G196200, Gohir.A02G005400, Gohir.A10G147600, Gohir.A12G018200, Gohir.D01G009100, Gohir.D01G186500, Gohir.D02G005900, Gohir.D10G118500, Gohir.D12G018800

Kinase substrates (13):
Gohir.A02G061900, Gohir.A03G063000, Gohir.A03G075850, Gohir.A05G277200, Gohir.A06G180200, Gohir.A07G054100, Gohir.A10G153300, Gohir.D02G067500, Gohir.D03G103300, Gohir.D05G278900, Gohir.D06G187200, Gohir.D07G058500, Gohir.D10G112900

Protein kinase (6):
Gohir.A08G221628 Gohir.A11G221500 Gohir.A13G158300 Gohir.D08G239652 Gohir.D11G234900 Gohir.D13G163000

MapMan bin: Multi-process regulation > TOR (Target Of Rapamycin) signalling
Identifier: 27.10
Parent bin: Multi-process regulation
Child terms with annotated genes: Multi-process regulation > TOR (Target Of Rapamycin) signalling > TORC complex (10); Multi-process regulation > TOR (Target Of Rapamycin) signalling > TOR kinase substrates (13); Multi-process regulation > TOR (Target Of Rapamycin) signalling > protein kinase (YAK1) (6)
